One subsystem of EMBL GEMs Mycoplasma ovipneumoniae NM2010, a genome-scale metabolic model of Mycoplasma ovipneumoniae NM2010: 5 reactions.
The model file names no subsystems; reactions are grouped by the subsystem or pathway that their identifiers have in BiGG, VMH, KEGG or MetaCyc, so a group may be only a fragment of its pathway.

reaction | equation | compartment | EC | gene rule | PMID
Fatty-acid-CoA ligase (tetradecenoate transport via vectoral Co-A coupling) | ATP [cytosol] + CoA [cytosol] + H+ [periplasm] + Tetradecenoate (n-C14:1) [periplasm] => AMP [cytosol] + H+ [cytosol] + Diphosphate [cytosol] + Tetradecenoyl-CoA (n-C14:1CoA) [cytosol] | several | - | - | -
Fatty-acid-CoA thioesterase (tetradecenoate) | H2O + Tetradecenoyl-CoA (n-C14:1CoA) => CoA + H+ + Tetradecenoate (n-C14:1) | cytosol | - | - | -
Fatty-acid-CoA ligase (hexadecenoate transport via vectoral Co-A coupling) | ATP [cytosol] + CoA [cytosol] + H+ [periplasm] + Hexadecenoate (n-C16:1) [periplasm] => AMP [cytosol] + H+ [cytosol] + Hexadecenoyl-CoA (n-C16:1CoA) [cytosol] + Diphosphate [cytosol] | several | - | - | -
Fatty-acid-CoA thioesterase (hexadecenoate) | H2O + Hexadecenoyl-CoA (n-C16:1CoA) => CoA + H+ + Hexadecenoate (n-C16:1) | cytosol | - | - | -
PBP substrate translocator | Undecaprenyl-diphospho-N-acetylmuramoyl-(N-acetylglucosamine)-L-ala-D-glu-meso-2,6-diaminopimeloyl-D-ala-D-ala [cytosol] <=> Undecaprenyl-diphospho-N-acetylmuramoyl-(N-acetylglucosamine)-L-ala-D-glu-meso-2,6-diaminopimeloyl-D-ala-D-ala [extracellular space] | several | - | - | -

Subsystem: Cell Envelope Biosynthesis